Organism: Clostridium bornimense. Proteins placed by automatic annotation (unreviewed entries).

Sub-pathway: L-isoleucine from 2-oxobutanoate
Step 1 of 4: acetolactate synthase (EC 2.2.1.6). Genes: ilvB3 (CM240_1855, W6RX89), CM240_1856 (W6RZH7), ilvB1 (CM240_1438, W6S2R3), CM240_1443 (W6S2R8)
  2 pyruvate + H(+) = (2S)-2-acetolactate + CO2 [RHEA:25249]
Step 2 of 4: ketol-acid reductoisomerase (NADP(+)) (EC 1.1.1.86); ketol-acid reductoisomerase [NAD(P)(+)] (EC 1.1.1.383). Genes: ilvC (CM240_1442, W6RV93)
  (2R)-2,3-dihydroxy-3-methylbutanoate + NADP(+) = (2S)-2-acetolactate + NADPH + H(+) [RHEA:22068]
  (2R,3R)-2,3-dihydroxy-3-methylpentanoate + NADP(+) = (S)-2-ethyl-2-hydroxy-3-oxobutanoate + NADPH + H(+) [RHEA:13493]
Step 3 of 4: dihydroxy-acid dehydratase (EC 4.2.1.9). Genes: ilvD (CM240_3001, W6S063)
  (2R,3R)-2,3-dihydroxy-3-methylpentanoate = (S)-3-methyl-2-oxopentanoate + H2O [RHEA:27694]
  (2R)-2,3-dihydroxy-3-methylbutanoate = 3-methyl-2-oxobutanoate + H2O [RHEA:24809]
Step 4 of 4: branched-chain-amino-acid transaminase (EC 2.6.1.42). Genes: ilvE (CM240_2200, W6RY05)
  L-isoleucine + 2-oxoglutarate = (S)-3-methyl-2-oxopentanoate + L-glutamate [RHEA:24801]
  L-leucine + 2-oxoglutarate = 4-methyl-2-oxopentanoate + L-glutamate [RHEA:18321]
  L-valine + 2-oxoglutarate = 3-methyl-2-oxobutanoate + L-glutamate [RHEA:24813]

Pathway: L-isoleucine biosynthesis (amino-acid biosynthesis) in Clostridium bornimense.
